Organism: Canis lupus familiaris. Proteins placed by automatic annotation (unreviewed entries).

Sub-pathway: sn-glycerol 3-phosphate from glycerol
Step 1 of 1: glycerol kinase (EC 2.7.1.30). Genes: GK5 (A0A8I3Q0Z5)
  glycerol + ATP = sn-glycerol 3-phosphate + ADP + H(+) [RHEA:21644]

Not placed at a step:
Other members. Genes: GK2 (A0A8I3NQD1), GK (A0A8I3NWT5)

Pathway: glycerol degradation via glycerol kinase pathway (polyol metabolism) in Canis lupus familiaris.
